A KEGG organism pathway
Organism: Nodularia spumigena (Prokaryotes > Bacteria > Cyanobacteriota > Nodularia)
The steps and any description are KEGG's general ones. This genome's genes are matched to them by orthology.

[Genes]
rpsA (BMF81_00140): 30S ribosomal protein S1 [K02945]
rpsC (BMF81_01569): 30S ribosomal protein S3 [K02982]
rpsD (BMF81_00679): 30S ribosomal protein S4 [K02986]
rpsE (BMF81_01559): 30S ribosomal protein S5 [K02988]
rpsG (BMF81_02024): 30S ribosomal protein S7 [K02992]
rpsH (BMF81_01562): 30S ribosomal protein S8 [K02994]
rpsI (BMF81_01548): 30S ribosomal protein S9 [K02996]
rpsJ (BMF81_02021): 30S ribosomal protein S10 [K02946]
rpsK (BMF81_01553): 30S ribosomal protein S11 [K02948]
rpsL (BMF81_02025): 30S ribosomal protein S12 [K02950]
rpsM (BMF81_01554): 30S ribosomal protein S13 [K02952]
rpsO (BMF81_02512): 30S ribosomal protein S15 [K02956]
rpsP (BMF81_02193): 30S ribosomal protein S16 [K02959]
rpsQ (BMF81_01566): 30S ribosomal protein S17 [K02961]
rpsR (BMF81_02491): 30S ribosomal protein S18 [K02963]
rpsS (BMF81_01571): 30S ribosomal protein S19 [K02965]
rpsT (BMF81_02141): 30S ribosomal protein S20 [K02968]
rpsU (BMF81_00685): small subunit ribosomal protein S21 [K02970]
rplB (BMF81_01572): 50S ribosomal protein L2 [K02886]
rplC (BMF81_01575): 50S ribosomal protein L3 [K02906]
rplD (BMF81_01574): 50S ribosomal protein L4 [K02926]
rplE (BMF81_01563): 50S ribosomal protein L5 [K02931]
rplF (BMF81_01561): 50S ribosomal protein L6 [K02933]
rplM (BMF81_01549): 50S ribosomal protein L13 [K02871]
rplN (BMF81_01565): 50S ribosomal protein L14 [K02874]
rplO (BMF81_01558): 50S ribosomal protein L15 [K02876]
rplP (BMF81_01568): 50S ribosomal protein L16 [K02878]
rplQ (BMF81_01551): 50S ribosomal protein L17 [K02879]
rplR (BMF81_01560): 50S ribosomal protein L18 [K02881]
rplU (BMF81_00752): 50S ribosomal protein L21 [K02888]
rplV (BMF81_01570): 50S ribosomal protein L22 [K02890]
rplW (BMF81_01573): 50S ribosomal protein L23 [K02892]
rplX (BMF81_01564): 50S ribosomal protein L24 [K02895]
rplY (BMF81_01634): 50S ribosomal protein L25 [K02897]
rpmA (BMF81_00751): 50S ribosomal protein L27 [K02899]
rpmC (BMF81_01567): 50S ribosomal protein L29 [K02904]
rpmE (BMF81_01547): 50S ribosomal protein L31 [K02909]
rpmF (BMF81_03365): 50S ribosomal protein L32 [K02911]
BMF81_01760: 16S ribosomal RNA [K01977]
BMF81_01757: 23S ribosomal RNA [K01980]
BMF81_03690: 23S ribosomal RNA [K01980]
BMF81_04773: 5S ribosomal RNA [K01985]

This pathway is Ribosome - Nodularia spumigena.
KEGG pathway nsp03010
Class: Genetic Information Processing > Translation
